Nutrient uptake > metal homeostasis > iron > regulation > IRT1-ubiquitin ligase (IDF1)
Amborella trichopoda, MapMan bin assignment (PLAZA 5.0)

Identifier: 25.4.2.1.3
Parent bin: Nutrient uptake > metal homeostasis > iron > regulation

Genes assigned to this bin (2):
- ATR0580G029
- ATR0691G277
